# Chlamydia trachomatis L1/1322/p2

Carbohydrate-active enzymes of this genome, by CAZy family (locus or protein name [GenBank protein]).
Taxonomy ID: 1075087
Lineage: cellular organisms; Bacteria; Pseudomonadati; PVC group; Chlamydiota; Chlamydiia; Chlamydiales; Chlamydiaceae; Chlamydia/Chlamydophila group; Chlamydia; Chlamydia trachomatis
Glycoside Hydrolases (GH) in 4 proteins; GlycosylTransferases (GT) in 7 proteins; Carbohydrate Esterases (CE) in 1 proteins; Carbohydrate-Binding Modules (CBM) in 4 proteins

GH77
  L11322_00088 [CCP63012.1]
GH171
  L11322_00635 [CCP63538.1]
GT5
  L11322_00846 [CCP63733.1]
GT19
  L11322_00426 [CCP63338.1]
GT28
  L11322_00810 [CCP63697.1]
GT30
  L11322_00212 [CCP63130.1]
GT35
  L11322_00254 [CCP63170.1]
GT119
  L11322_00809 [CCP63696.1]
  L11322_00767 [CCP63662.1]
CE11
  L11322_00560 [CCP63465.1]
CBM48+GH13
  L11322_00925 [CCP63808.1]
  L11322_00044 [CCP62969.1]
CBM50
  L11322_00630 [CCP63534.1]
CBM50+CBM50
  L11322_00808 [CCP63695.1]